A KEGG organism pathway
Organism: Ichthyobacterium seriolicida (Prokaryotes > Bacteria > Bacteroidota > Ichthyobacterium)
The steps and any description are KEGG's general ones. This genome's genes are matched to them by orthology.

[Reaction sequence 1 (genes listed for only part of it)]
(1) 3-Phospho-D-glycerate => 3-Phosphonooxypyruvate. 3-Phospho-D-glycerate + NAD+ <=> 3-Phosphonooxypyruvate + NADH + H+ (R01513, EC 1.1.1.95). Catalysed by D-3-phosphoglycerate dehydrogenase / 2-oxoglutarate reductase: JBKA6_0083, JBKA6_1227.
(2) 3-Phosphonooxypyruvate => O-Phospho-L-serine. O-Phospho-L-serine + 2-Oxoglutarate <=> 3-Phosphonooxypyruvate + L-Glutamate (R04173, EC 2.6.1.52). Catalysed by phosphoserine aminotransferase: JBKA6_1228.
(3) O-Phospho-L-serine => L-Serine. Reaction R00582. No gene is listed for this step.

[Reaction sequence 2 (genes listed for only part of it)]
(1) Formaldehyde => Glycerone. Reaction R01440. No gene is listed for this step.
(2) Glycerone => Glycerone phosphate. Reaction R01011. No gene is listed for this step.
(3) Glycerone phosphate <=> D-Fructose 1,6-bisphosphate. D-Fructose 1,6-bisphosphate <=> Glycerone phosphate + D-Glyceraldehyde 3-phosphate (R01068, EC 4.1.2.13). Catalysed by fructose-bisphosphate aldolase, class II: JBKA6_0873.
(4) D-Fructose 1,6-bisphosphate => D-Fructose 6-phosphate. D-Fructose 1,6-bisphosphate + H2O <=> D-Fructose 6-phosphate + Orthophosphate (R00762, EC 3.1.3.11). Catalysed by fructose-1,6-bisphosphatase I: JBKA6_0410.

[Further reactions]
- Glycine => L-Serine. 5,10-Methylenetetrahydrofolate + Glycine + H2O <=> Tetrahydrofolate + L-Serine (R00945, EC 2.1.2.1). Catalysed by glycine hydroxymethyltransferase: JBKA6_0121.
- 2-Phospho-D-glycerate <=> Phosphoenolpyruvate. 2-Phospho-D-glycerate <=> Phosphoenolpyruvate + H2O (R00658, EC 4.2.1.11). Catalysed by enolase 1/2/3: JBKA6_0714.
- Oxaloacetate => (S)-Malate. (S)-Malate + NAD+ <=> Oxaloacetate + NADH + H+ (R00342, EC 1.1.1.37). Catalysed by malate dehydrogenase: JBKA6_0939.
- (2R)-3-Sulfolactate => 3-Sulfopyruvate. (2R)-3-Sulfolactate + NAD+ <=> 3-Sulfopyruvate + NADH + H+ (R07136, EC 1.1.1.37). Catalysed by malate dehydrogenase: JBKA6_0939.
- L-Serine => 5,10-Methylenetetrahydromethanopterin. L-Serine + 5,6,7,8-Tetrahydromethanopterin <=> 5,10-Methylenetetrahydromethanopterin + Glycine + H2O (R09099, EC 2.1.2.1). Catalysed by glycine hydroxymethyltransferase: JBKA6_0121.
- 2-Phospho-D-glycerate <=> 3-Phospho-D-glycerate (R01518, EC 5.4.2.12). Catalysed by 2,3-bisphosphoglycerate-independent phosphoglycerate mutase: JBKA6_0176.

[Compounds on the reference map, across all species]
CO2; Pyruvate; Acetyl-CoA; Acetate; Oxaloacetate; Glycine; Glyoxylate; Formate; L-Serine; Formaldehyde; Phosphoenolpyruvate; L-Tyrosine; D-Fructose 6-phosphate; Tetrahydrofolate; Glycerone phosphate; D-Glyceraldehyde 3-phosphate; Methanol; 5,10-Methylenetetrahydrofolate; (S)-Malate; Hydroxypyruvate; Glycerone; 3-Phospho-D-glycerate; D-Ribulose 5-phosphate; Methylamine; Acetyl phosphate; D-Xylulose 5-phosphate; CO; D-Glycerate; 2-Oxoadipate; D-Fructose 1,6-bisphosphate; Tyramine; Dimethylamine; Trimethylamine; Sulfoacetaldehyde; 2-Phospho-D-glycerate; Methanofuran; Coenzyme F420; Formylmethanofuran; O-Phospho-L-serine; S-Formylglutathione; N-Methyl-L-glutamate; Reduced coenzyme F420; Trimethylamine N-oxide; 5,6,7,8-Tetrahydromethanopterin; 5-Formyl-5,6,7,8-tetrahydromethanopterin; Methane; 3-Phosphonooxypyruvate; Coenzyme M; 2-(Methylthio)ethanesulfonate; 5,10-Methenyltetrahydromethanopterin; L-Malyl-CoA; 5,10-Methylenetetrahydromethanopterin; 5-Methyl-5,6,7,8-tetrahydromethanopterin; Coenzyme B; 5-Amino-6-(1-D-ribitylamino)uracil; Coenzyme M 7-mercaptoheptanoylthreonine-phosphate heterodisulfide; 3-Sulfopyruvate; D-arabino-Hex-3-ulose 6-phosphate; (2R)-O-Phospho-3-sulfolactate; (2R)-3-Sulfolactate; S-(Hydroxymethyl)glutathione; (R)-(Homo)2-citrate; 2-Oxopimelate; 2-Oxosuberate; 7-Oxoheptanoic acid; 7-Mercaptoheptanoic acid; 7-Mercaptoheptanoylthreonine; (-)-threo-Iso(homo)2-citrate; (R)-(Homo)3-citrate; (-)-threo-Iso(homo)3-citrate; 5-Methyl-H4SPT; Tetrahydrosarcinapterin; Coenzyme F420-3; Coenzyme F420-1; Coenzyme F420-0; 7,8-Didemethyl-8-hydroxy-5-deazariboflavin; (2S)-Lactyl-2-diphospho-5'-guanosine; (2S)-2-Phospholactate; cis-(Homo)2-aconitate; cis-(Homo)3-aconitate; gamma-Glutamyltyramine; (5-Formylfuran-3-yl)methyl phosphate; [5-(Aminomethyl)furan-3-yl]methyl phosphate; [5-(Aminomethyl)furan-3-yl]methyl diphosphate; (4-{4-[2-(gamma-L-Glutamylamino)ethyl]phenoxymethyl}furan-2-yl)methanamine; 5-Amino-5-(4-hydroxybenzyl)-6-(D-ribitylimino)-5,6-dihydrouracil; Dehydro coenzyme F420-0; Enolpyruvoyl-2-diphospho-5'-guanosine

This pathway is Methane metabolism - Ichthyobacterium seriolicida.
KEGG pathway ise00680
Class: Metabolism > Energy metabolism

Methane is metabolized principally by methanotrophs and methanogens in the global carbon cycle. Methanotrophs consume methane as the only source of carbon, while methanogens produce methane as a metabolic byproduct. Methylotrophs, which are microorganisms that can obtain energy for growth by oxidizing one-carbon compounds, such as methanol and methane, are situated between methanotrophs and methanogens. Methanogens can obtain energy for growth by converting a limited number of substrates to methane under anaerobic conditions. Three types of methanogenic pathways are known: CO2 to methane, methanol to methane, and acetate to methane. Methanogens use 2-mercaptoethanesulfonate (CoM; coenzyme M) as the terminal methyl carrier in methanogenesis and have four enzymes for CoM biosynthesis. Coenzyme B-Coenzyme M heterodisulfide reductase (Hdr), requiring for the final reaction steps of methanogenic pathway, is divided into two types: cytoplasmic HdrABC in most methanogens and membrane-bound HdrED in Methanosarcina species. In methanotrophs and methyltrophs methane is oxidized to form formaldehyde, which is at the diverging point for further oxidation to CO2 for energy source and assimilation for biosynthesis. There are three pathways that convert formaldehyde to C2 or C3 compounds: serine pathway, ribulose monophosphate pathway, and xylulose monophosphate pathway. The first two pathways are found in prokaryotes and the third is found in yeast. As a special case of methylotrophs, various amines can be used as carbon sources in trimethylamine metabolism.

[Related pathways]
- Glycolysis / Gluconeogenesis; Pentose phosphate pathway; Glycine, serine and threonine metabolism; Lysine biosynthesis; Glyoxylate and dicarboxylate metabolism; Other carbon fixation pathways; Riboflavin metabolism; Folate biosynthesis; Nitrogen metabolism
